Organism: Amazonocrinis nigriterrae CENA67. Proteins placed by automatic annotation (unreviewed entries).

Member: phosphatidylglycerol--prolipoprotein diacylglyceryl transferase (EC 2.5.1.145). Genes: lgt (I8748_19740, A0A8J7HUG0)
  L-cysteinyl-[prolipoprotein] + a 1,2-diacyl-sn-glycero-3-phospho-(1'-sn-glycerol) = an S-1,2-diacyl-sn-glyceryl-L-cysteinyl-[prolipoprotein] + sn-glycerol 1-phosphate + H(+) [RHEA:56712]

Pathway: lipoprotein biosynthesis (diacylglyceryl transfer) (protein modification) in Amazonocrinis nigriterrae CENA67.
